α-amyrin biosynthesis

Organism: Corchorus capsularis
Source: CcapsularisCyc enzyme list, placed on PMN pathways by enzyme name (computationally predicted pathway/genome database)

Reaction steps:
1. (3S)-2,3-epoxy-2,3-dihydrosqualene => α-amyrin (EC 5.4.99.40; RXN-8434)
   enzyme: alpha-amyrin synthase, encoded by CCACVL1_18629

Genes (1): CCACVL1_18629

Identifier: PWY-5377
Pathway class: Triterpenoid Biosynthesis
Evidence in the reference record: experimental
References: PMID 11247608

Summary (from the reference record of this pathway):
Thousands of nonsteroidal triterpenes have been identified, though functions for specific compounds remain to be determined. The triterpene α-amyrin is synthesized from oxidosqualene by a multifunctional 2,3-oxidosqualene-triterpene cyclase, β-amyrin synthase. This enzyme catalyzes the cyclization, rearrangement and deprotonation of oxidosqualene to simultaneously form the triterpene compounds α-amyrin, β-amyrin, and lupeol[PMID 11247608].
